# Propanoate metabolism - Lachnoclostridium sp. YL32
KEGG pathway lacy00640
Organism: Lachnoclostridium sp. YL32 (Prokaryotes > Bacteria > Clostridia > Lachnoclostridium)
Projected from a reference pathway through KEGG orthologs, so not all of it need apply to this organism.
Class: Metabolism > Carbohydrate metabolism

[Reactions]
  Propanoyl-CoA <=> Propenoyl-CoA. Electron-transferring flavoprotein + Propanoyl-CoA <=> Reduced electron-transferring flavoprotein + Propenoyl-CoA (R04432, EC 1.3.8.1). Catalysed by butyryl-CoA dehydrogenase: A4V08_31455.
  Oxaloacetate + Propanoyl-CoA <=> 2-Methylcitrate. 2-Methylcitrate + CoA <=> Propanoyl-CoA + Oxaloacetate + H2O (R00931, EC 2.3.3.5). Catalysed by 2-methylcitrate synthase: A4V08_00810, A4V08_04750.
  Propanoyl phosphate <=> Propanoyl-CoA. Propanoyl-CoA + Orthophosphate <=> Propanoyl phosphate + CoA (R00921, EC 2.3.1.8). Catalysed by phosphate acetyltransferase: A4V08_01510; putative phosphotransacetylase: A4V08_01405, A4V08_24205.
  2-Oxobutanoate <=> Propanoyl-CoA. 2-Oxobutanoate + CoA <=> Propanoyl-CoA + Formate (R06987, EC 2.3.1.54). Catalysed by formate C-acetyltransferase: A4V08_19705.
  Enzyme N6-(dihydrolipoyl)lysine => Enzyme N6-(lipoyl)lysine. Enzyme N6-(dihydrolipoyl)lysine + NAD+ <=> Enzyme N6-(lipoyl)lysine + NADH + H+ (R07618, EC 1.8.1.4). Catalysed by dihydrolipoyl dehydrogenase: A4V08_18425, A4V08_22795.
  Propanoate <=> Propanoyl-CoA. Acetyl-CoA + Propanoate <=> Acetate + Propanoyl-CoA (R00928, EC 2.8.3.1). Catalysed by propionate CoA-transferase: A4V08_16640.
  Propanoate <=> Propanoyl phosphate. ATP + Propanoate <=> ADP + Propanoyl phosphate (R01353, EC 2.7.2.1). Catalysed by acetate kinase: A4V08_01505.
  Acetyl-CoA => Malonyl-CoA. ATP + Acetyl-CoA + HCO3- <=> ADP + Orthophosphate + Malonyl-CoA (R00742, EC 6.4.1.2). Catalysed by acetyl-CoA carboxylase, biotin carboxylase subunit: A4V08_01240, A4V08_16265; acetyl-CoA carboxylase carboxyl transferase subunit alpha: A4V08_01250; acetyl-CoA carboxylase carboxyl transferase subunit beta: A4V08_01255; acetyl-CoA carboxylase biotin carboxyl carrier protein: A4V08_01245, A4V08_16275.
  2-Hydroxybutanoic acid <=> 2-Oxobutanoate. 2-Hydroxybutanoic acid + NAD+ <=> 2-Oxobutanoate + NADH + H+ (R01000, EC 1.1.1.27). Catalysed by L-lactate dehydrogenase: A4V08_26480.
  Glycerone phosphate => Methylglyoxal. Glycerone phosphate <=> Methylglyoxal + Orthophosphate (R01016, EC 4.2.3.3). Catalysed by methylglyoxal synthase: A4V08_00710, A4V08_19150.
  Propane-1,2-diol <=> (S)-Lactaldehyde. Propane-1,2-diol + NAD+ <=> (S)-Lactaldehyde + NADH + H+ (R02257, EC 1.1.1.77). Catalysed by lactaldehyde reductase: A4V08_08905.
  Methylglyoxal => Hydroxyacetone. Methylglyoxal + NADH + H+ <=> Hydroxyacetone + NAD+ (R10718, EC 1.1.1.-). Catalysed by methylglyoxal reductase: A4V08_19480.
  Propanal => Propane-1-ol. Propane-1-ol + NAD+ <=> Propanal + NADH + H+ (R02377, EC 1.1.1.202). Catalysed by 1-propanol dehydrogenase: A4V08_01390.
  Propanal => Propanoyl-CoA. Propanal + NAD+ + CoA <=> Propanoyl-CoA + NADH + H+ (R09097, EC 1.2.1.87). Catalysed by propionaldehyde dehydrogenase: A4V08_01395, A4V08_01420.
  (S)-Lactate <=> Lactoyl-CoA. Lactoyl-CoA + Propanoate <=> (S)-Lactate + Propanoyl-CoA (R01449, EC 2.8.3.1). Catalysed by propionate CoA-transferase: A4V08_16640.
